Arginine and proline metabolism - Rosistilla ulvae
KEGG pathway ruv00330
Organism: Rosistilla ulvae (Prokaryotes > Bacteria > Planctomycetota > Rosistilla)
Genes are placed on KEGG's reference pathway by orthology. The organism may not use every step.
Class: Metabolism > Amino acid metabolism

Proline biosynthesis, glutamate => proline (module M00015, complete in this genome)
1. L-Glutamate => L-Glutamyl 5-phosphate. ATP + L-Glutamate <=> ADP + L-Glutamyl 5-phosphate (R00239, EC 2.7.2.11). Catalysed by glutamate 5-kinase: proB (EC9_38610).
2. L-Glutamyl 5-phosphate => L-Glutamate 5-semialdehyde. L-Glutamate 5-semialdehyde + Orthophosphate + NADP+ <=> L-Glutamyl 5-phosphate + NADPH + H+ (R03313, EC 1.2.1.41). Catalysed by glutamate-5-semialdehyde dehydrogenase: proA_1 (EC9_07220).
3. L-Glutamate 5-semialdehyde <=> (S)-1-Pyrroline-5-carboxylate. L-Glutamate 5-semialdehyde <=> (S)-1-Pyrroline-5-carboxylate + H2O (R03314). Non-enzymatic.
4. (S)-1-Pyrroline-5-carboxylate <=> L-Proline. L-Proline + NADP+ <=> (S)-1-Pyrroline-5-carboxylate + NADPH + H+ (R01251, EC 1.5.1.2). Catalysed by pyrroline-5-carboxylate reductase: proC (EC9_18590).

Proline degradation, proline => glutamate (module M00970, complete in this genome)
1. L-Proline => (S)-1-Pyrroline-5-carboxylate. L-Proline + Quinone <=> (S)-1-Pyrroline-5-carboxylate + Hydroquinone (R01253, EC 1.5.5.2). Catalysed by RHH-type transcriptional regulator, proline utilization regulon repressor / proline dehydrogenase / delta 1-pyrroline-5-carboxylate dehydrogenase: putA (EC9_46130).
2. (S)-1-Pyrroline-5-carboxylate <=> L-Glutamate 5-semialdehyde. L-Glutamate 5-semialdehyde <=> (S)-1-Pyrroline-5-carboxylate + H2O (R03314). Non-enzymatic.
3. L-Glutamate 5-semialdehyde => L-Glutamate. L-Glutamate 5-semialdehyde + NADP+ + H2O <=> L-Glutamate + NADPH + H+ (R13148, EC 1.2.1.88). Catalysed by RHH-type transcriptional regulator, proline utilization regulon repressor / proline dehydrogenase / delta 1-pyrroline-5-carboxylate dehydrogenase: putA.

Arginine succinyltransferase pathway, arginine => glutamate (module M00879, partly present)
1. L-Arginine => N2-Succinyl-L-arginine. Succinyl-CoA + L-Arginine <=> CoA + N2-Succinyl-L-arginine (R00832, EC 2.3.1.109). Catalysed by arginine N-succinyltransferase: aruG (EC9_35200).
2. N2-Succinyl-L-arginine => N2-Succinyl-L-ornithine. N2-Succinyl-L-arginine + 2 H2O <=> N2-Succinyl-L-ornithine + CO2 + 2 Ammonia (R04189, EC 3.5.3.23). Catalysed by succinylarginine dihydrolase: astB (EC9_11500).
3. N2-Succinyl-L-ornithine => N-Succinyl-L-glutamate 5-semialdehyde. Reaction R04217. No gene is listed for this step.
4. N-Succinyl-L-glutamate 5-semialdehyde => N-Succinyl-L-glutamate. N-Succinyl-L-glutamate 5-semialdehyde + NAD+ + H2O <=> N-Succinyl-L-glutamate + NADH + H+ (R05049, EC 1.2.1.71). Catalysed by succinylglutamic semialdehyde dehydrogenase: astD (EC9_11510).
5. N-Succinyl-L-glutamate => L-Glutamate. Reaction R00411. No gene is listed for this step.

Further reactions
  L-Arginine => Agmatine. L-Arginine <=> Agmatine + CO2 (R00566, EC 4.1.1.19). Catalysed by arginine decarboxylase: speA (EC9_23390).
  N4-Acetylaminobutanal => 4-Acetamidobutanoate. N4-Acetylaminobutanal + NAD+ + H2O <=> 4-Acetamidobutanoate + NADH + H+ (R05050, EC 1.2.1.3). Catalysed by aldehyde dehydrogenase (NAD+): aldA (EC9_11870), puuC (EC9_41930).
  (S)-1-Pyrroline-5-carboxylate <=> L-Proline. L-Proline + NAD+ <=> (S)-1-Pyrroline-5-carboxylate + NADH + H+ (R01248, EC 1.5.1.2). Catalysed by pyrroline-5-carboxylate reductase: proC.
  Agmatine => N-Carbamoylputrescine. Agmatine + H2O <=> N-Carbamoylputrescine + Ammonia (R01416, EC 3.5.3.12). Catalysed by agmatine deiminase: aguA (EC9_12680).
  N-Carbamoylputrescine => Putrescine. N-Carbamoylputrescine + H2O <=> Putrescine + CO2 + Ammonia (R01152, EC 3.5.1.53). Catalysed by N-carbamoylputrescine amidase: EC9_47640.
  4-Aminobutyraldehyde => 4-Aminobutanoate. 4-Aminobutyraldehyde + NADP+ + H2O <=> 4-Aminobutanoate + NADPH + H+ (R01986, EC 1.2.1.3). Catalysed by aldehyde dehydrogenase (NAD+): aldA, puuC.
  4-Aminobutyraldehyde => 4-Aminobutanoate. 4-Aminobutyraldehyde + NAD+ + H2O <=> 4-Aminobutanoate + NADH + H+ (R02549, EC 1.2.1.3). Catalysed by aldehyde dehydrogenase (NAD+): aldA, puuC.
  Creatinine <=> Creatine. Creatinine + H2O <=> Creatine (R01884, EC 3.5.2.10). Catalysed by creatinine amidohydrolase: crnA_1 (EC9_13020), crnA_2 (EC9_35610).
  L-Glutamate 5-semialdehyde => L-Glutamate. L-Glutamate 5-semialdehyde + NAD+ + H2O <=> L-Glutamate + NADH + H+ (R00245, EC 1.2.1.88). Catalysed by RHH-type transcriptional regulator, proline utilization regulon repressor / proline dehydrogenase / delta 1-pyrroline-5-carboxylate dehydrogenase: putA.
  (S)-1-Pyrroline-5-carboxylate => L-Glutamate. (S)-1-Pyrroline-5-carboxylate + NAD+ + 2 H2O <=> L-Glutamate + NADH + H+ (R00707, EC 1.2.1.88). Catalysed by RHH-type transcriptional regulator, proline utilization regulon repressor / proline dehydrogenase / delta 1-pyrroline-5-carboxylate dehydrogenase: putA.
  L-1-Pyrroline-3-hydroxy-5-carboxylate => Hydroxyproline. Hydroxyproline + NAD+ <=> L-1-Pyrroline-3-hydroxy-5-carboxylate + NADH + H+ (R03291, EC 1.5.1.2). Catalysed by pyrroline-5-carboxylate reductase: proC.
  L-1-Pyrroline-3-hydroxy-5-carboxylate => Hydroxyproline. Hydroxyproline + NADP+ <=> L-1-Pyrroline-3-hydroxy-5-carboxylate + NADPH + H+ (R03293, EC 1.5.1.2). Catalysed by pyrroline-5-carboxylate reductase: proC.
  L-4-Hydroxyglutamate semialdehyde => L-erythro-4-Hydroxyglutamate. L-erythro-4-Hydroxyglutamate + NADH + H+ <=> L-4-Hydroxyglutamate semialdehyde + NAD+ + H2O (R05051, EC 1.2.1.88). Catalysed by RHH-type transcriptional regulator, proline utilization regulon repressor / proline dehydrogenase / delta 1-pyrroline-5-carboxylate dehydrogenase: putA.
  L-erythro-4-Hydroxyglutamate => (4R)-4-Hydroxy-2-oxoglutarate. L-erythro-4-Hydroxyglutamate + 2-Oxoglutarate <=> (4R)-4-Hydroxy-2-oxoglutarate + L-Glutamate (R05052, EC 2.6.1.1). Catalysed by aspartate aminotransferase: EC9_01900.
  L-1-Pyrroline-3-hydroxy-5-carboxylate => L-erythro-4-Hydroxyglutamate. L-1-Pyrroline-3-hydroxy-5-carboxylate + NAD+ + 2 H2O <=> L-erythro-4-Hydroxyglutamate + NADH + H+ (R04444, EC 1.2.1.88). Catalysed by RHH-type transcriptional regulator, proline utilization regulon repressor / proline dehydrogenase / delta 1-pyrroline-5-carboxylate dehydrogenase: putA.
  L-1-Pyrroline-3-hydroxy-5-carboxylate => L-erythro-4-Hydroxyglutamate. L-1-Pyrroline-3-hydroxy-5-carboxylate + NADP+ + 2 H2O <=> L-erythro-4-Hydroxyglutamate + NADPH + H+ (R04445, EC 1.2.1.88). Catalysed by RHH-type transcriptional regulator, proline utilization regulon repressor / proline dehydrogenase / delta 1-pyrroline-5-carboxylate dehydrogenase: putA.
  cis-3-Hydroxy-L-proline => 1-Pyrroline-2-carboxylate. cis-3-Hydroxy-L-proline <=> 1-Pyrroline-2-carboxylate + H2O (R11625, EC 4.2.1.171). Catalysed by cis-L-3-hydroxyproline dehydratase: hpbD (EC9_16410).

Modules complete in this genome
  Proline biosynthesis, glutamate => proline (M00015)
  Proline degradation, proline => glutamate (M00970)
